Organism: Caulobacter henricii. Proteins placed by automatic annotation (unreviewed entries).

Member: apolipoprotein N-acyltransferase (EC 2.3.1.269). Genes: lnt (AQ619_00130, A0A0P0NVW2)
  N-terminal S-1,2-diacyl-sn-glyceryl-L-cysteinyl-[lipoprotein] + a glycerophospholipid = N-acyl-S-1,2-diacyl-sn-glyceryl-L-cysteinyl-[lipoprotein] + a 2-acyl-sn-glycero-3-phospholipid + H(+) [RHEA:48228]

Pathway: lipoprotein biosynthesis (N-acyl transfer) (protein modification) in Caulobacter henricii.
